Organism: Dactylococcopsis salina PCC 8305, genome GCF_000317615.1 (Cyanobacteriota); 5 of 6 orthologous groups of one pathway present.

- GdhA, Glutamate dehydrogenase (COG0334; EC 1.4.1.2;EC 1.4.1.4): DACSA_RS12865 (WP_015230173.1, 428 aa)
- GlnA, Glutamine synthetase (COG0174; EC 6.3.1.2): DACSA_RS07855 (WP_015229242.1, 474 aa), DACSA_RS17490 (WP_015231017.1, 500 aa), DACSA_RS17525 (WP_015231024.1, 439 aa)
- GltB1, Glutamate synthase domain 1 (COG0067; EC 1.4.1.13): DACSA_RS16670 (WP_041235982.1, 1547 aa)
- GltB2, Glutamate synthase domain 2 (COG0069; EC 1.4.1.13): DACSA_RS16670 (WP_041235982.1, 1547 aa)
- GltB3, Glutamate synthase domain 3 (COG0070; EC 1.4.1.13): DACSA_RS16670 (WP_041235982.1, 1547 aa)
Not found in this genome: GltD (COG0493)

Pathway or system: Glutamine biosynthesis.
